Pentose phosphate pathway in Brevibacillus massiliensis
Subsystem of EMBL GEMs Brevibacillus massiliensis, a genome-scale metabolic model of Brevibacillus massiliensis. It holds 9 reactions and 13 genes.
The model file names no subsystems; reactions are grouped by the subsystem or pathway that their identifiers have in BiGG, VMH, KEGG or MetaCyc, so a group may be only a fragment of its pathway.

1. 2-dehydro-3-deoxy-phosphogluconate aldolase (EDA), EC 4.1.2.55
   2-Dehydro-3-deoxy-D-gluconate 6-phosphate → Glyceraldehyde 3-phosphate + Pyruvate  (cytosol)
   Genes: WP_019122118.1 or WP_019122399.1

2. Transaldolase (TALA), EC 2.2.1.2
   Glyceraldehyde 3-phosphate + Sedoheptulose 7-phosphate ⇌ D-Erythrose 4-phosphate + D-Fructose 6-phosphate  (cytosol)
   Genes: WP_019121053.1 or WP_019121208.1 or WP_019121654.1

3. Sedoheptulose 1,7-bisphosphate D-glyceraldehyde-3-phosphate-lyase (FBA3), EC 4.1.2.13
   Sedoheptulose 1,7-bisphosphate ⇌ Dihydroxyacetone phosphate + D-Erythrose 4-phosphate  (cytosol)
   Genes: WP_019122175.1

4. Transketolase (TKT2), EC 2.2.1.1
   D-Erythrose 4-phosphate + D-Xylulose 5-phosphate ⇌ D-Fructose 6-phosphate + Glyceraldehyde 3-phosphate  (cytosol)
   Genes: WP_019121209.1

5. Transketolase (TKT1), EC 2.2.1.1
   Alpha-D-Ribose 5-phosphate + D-Xylulose 5-phosphate ⇌ Glyceraldehyde 3-phosphate + Sedoheptulose 7-phosphate  (cytosol)
   Genes: WP_019121209.1

6. Glucose 6 phosphate isomerase (G6PI), EC 5.3.1.9
   D-Glucose 6-phosphate ⇌ Beta D glucose 6 phosphate  (cytosol)
   Genes: WP_019121530.1

7. Phosphogluconate dehydrogenase (GND), EC 1.1.1.44
   6-Phospho-D-gluconate + NADP+ → CO2 + NADPH + D-Ribulose 5-phosphate  (cytosol)

8. Ribulose 5-phosphate 3-epimerase (RPE), EC 5.1.3.1
   D-Ribulose 5-phosphate ⇌ D-Xylulose 5-phosphate  (cytosol)
   Genes: WP_019119871.1 or WP_019120577.1 or WP_026074484.1

9. Ribose-5-phosphate isomerase (RPI), EC 5.3.1.6
   Alpha-D-Ribose 5-phosphate ⇌ D-Ribulose 5-phosphate  (cytosol)
   Genes: WP_019121068.1 or WP_019121206.1

Genes: WP_019122118.1, WP_019122399.1, WP_019122175.1, WP_019121530.1, WP_019119871.1, WP_019120577.1, WP_026074484.1, WP_019121068.1, WP_019121206.1, WP_019121053.1, WP_019121208.1, WP_019121654.1, WP_019121209.1